Enzyme classification > EC_1 oxidoreductases > EC_1.4 oxidoreductase acting on CH-NH2 group of donor
Manihot esculenta, MapMan bin assignment (MapMan store resource 540)

Identifier: 50.1.4
Parent bin: Enzyme classification > EC_1 oxidoreductases

Genes assigned to this bin (5):
- LOC110605585 (pyridoxine/pyridoxamine 5'-phosphate oxidase 1, chloroplastic)
- LOC110606729 (pyridoxine/pyridoxamine 5'-phosphate oxidase 1, chloroplastic)
- LOC110617532 (copper methylamine oxidase)
- LOC110599894 (copper methylamine oxidase)
- LOC110628926 (copper methylamine oxidase)
